SRP54: predicted functional interactions
Reactome functional interaction network. Organism: Homo sapiens.

SRP54 has a predicted functional interaction (classifier score) with SEC61A1 (0.88).